One subsystem of EMBL GEMs Actinoplanes rectilineatus NRRL B 16090, a genome-scale metabolic model of Actinoplanes rectilineatus NRRL B 16090: 118 reactions and 95 genes.
The model file names no subsystems; reactions are grouped by the subsystem or pathway that their identifiers have in BiGG, VMH, KEGG or MetaCyc, so a group may be only a fragment of its pathway.

1. 2',3'-cyclic-nucleotide phosphodiesterase (UMP) (periplasm), EC 3.1.4.16
   2',3'-Cyclic UMP + H2O -> 3'-UMP + H+  (periplasm)
   Genes: WP_045743461.1

2. 3'-nucleotidase (UMP) (periplasm), EC 3.1.3.6
   3'-UMP + H2O -> Phosphate + Uridine  (periplasm)
   Genes: WP_045743461.1

3. 2',3'-cyclic-nucleotide phosphodiesterase (CMP) (periplasm), EC 3.1.4.16
   2',3'-Cyclic CMP + H2O -> 3'-cmp + H+  (periplasm)
   Genes: WP_045743461.1

4. 3'-nucleotidase (CMP) (periplasm), EC 3.1.3.6
   3'-cmp + H2O -> Cytidine + Phosphate  (periplasm)
   Genes: WP_045743461.1

5. 2',3'-cyclic-nucleotide phosphodiesterase (AMP) (periplasm), EC 3.1.4.16
   2',3'-Cyclic AMP + H2O -> 3'-AMP + H+  (periplasm)
   Genes: WP_045743461.1

6. 3'-nucleotidase (AMP) (periplasm), EC 3.1.3.6
   3'-AMP + H2O -> Adenosine + Phosphate  (periplasm)
   Genes: WP_045743461.1

7. 2',3'-cyclic-nucleotide phosphodiesterase (GMP) (periplasm), EC 3.1.4.16
   2',3'-Cyclic GMP + H2O -> 3'-GMP + H+  (periplasm)
   Genes: WP_045743461.1

8. 3'-nucleotidase (GMP) (periplasm), EC 3.1.3.6
   3'-GMP + H2O -> Guanosine + Phosphate  (periplasm)
   Genes: WP_045743461.1

9. Adenylate kinase, EC 2.7.4.3
   AMP + ATP <-> 2 ADP  (cytosol)
   Genes: WP_045745048.1 or WP_045748100.1

10. Adentylate kinase (GTP), EC 2.7.4.4
   AMP + GTP <-> ADP + GDP  (cytosol)
   Genes: WP_045745048.1 or WP_045748100.1

11. Adenylate cyclase, EC 4.6.1.1
   ATP -> CAMP + Diphosphate  (cytosol)
   Genes: WP_045740223.1 or WP_045744098.1 or (WP_045742021.1 and WP_045744098.1)

12. 3',5'-cyclic-nucleotide phosphodiesterase, EC 3.1.4.53
   CAMP + H2O -> AMP + H+  (cytosol)
   Genes: WP_045741453.1 or WP_052720898.1

13. ADPribose diphosphatase, EC 3.6.1.13
   ADPribose + H2O -> AMP + 2 H+ + Alpha-D-Ribose 5-phosphate  (cytosol)
   Genes: WP_045739990.1 or WP_045741150.1 or WP_045742213.1 or WP_045742742.1 or WP_045746113.1 or WP_045747782.1 or WP_045748049.1 or WP_083449232.1

14. ATP amine hydrolysis (spontaneous), EC 3.5.4.18
   ATP + H+ + H2O -> ITP + Ammonium  (cytosol)
   Genes: none (spontaneous)

15. Adentylate kinase (ITP)
   AMP + ITP <-> ADP + IDP  (cytosol)
   Genes: WP_045745048.1 or WP_045748100.1

16. Nucleoside-triphosphatase (ITP), EC 3.6.1.5
   H2O + ITP -> H+ + IDP + Phosphate  (cytosol)
   Genes: WP_083449515.1

17. Nucleoside triphosphate pyrophosphorylase (itp), EC 3.6.1.8
   H2O + ITP -> H+ + IMP + Diphosphate  (cytosol)
   Genes: WP_045747679.1 or WP_045748256.1

18. 5'-nucleotidase (IMP), EC 3.1.3.5
   H2O + IMP -> Inosine + Phosphate  (cytosol)
   Genes: WP_083449124.1

19. Inosine hydrolase, EC 3.2.2.8
   H2O + Inosine -> Hypoxanthine + D-Ribose  (cytosol)
   Genes: WP_045742164.1

20. Hypoxanthine dehydrogenase, EC 1.17.1.4
   H2O + Hypoxanthine + NAD+ -> H+ + NADH + Xanthine  (cytosol)
   Genes: WP_045746268.1 or WP_045746272.1

21. Purine-nucleoside phosphorylase (Xanthosine), EC 2.4.2.1
   Phosphate + Xanthosine <-> Alpha-D-Ribose 1-phosphate + Xanthine  (cytosol)
   Genes: WP_045747214.1

22. Purine-nucleoside phosphorylase (Adenosine), EC 2.4.2.1
   Adenosine + Phosphate <-> Adenine + Alpha-D-Ribose 1-phosphate  (cytosol)
   Genes: WP_045747214.1

23. Adenine phosphoribosyltransferase, EC 2.4.2.8
   Adenine + 5-Phospho-alpha-D-ribose 1-diphosphate -> AMP + Diphosphate  (cytosol)
   Genes: WP_045746212.1

24. Purine-nucleoside phosphorylase (Deoxyadenosine), EC 2.4.2.1
   Deoxyadenosine + Phosphate <-> 2-Deoxy-D-ribose 1-phosphate + Adenine  (cytosol)
   Genes: WP_045747214.1

25. Deoxyuridine phosphorylase, EC 2.4.2.4
   Deoxyuridine + Phosphate <-> 2-Deoxy-D-ribose 1-phosphate + Uracil  (cytosol)
   Genes: WP_045747214.1

26. Purine-nucleoside phosphorylase (Deoxyguanosine), EC 2.4.2.4
   Deoxyguanosine + Phosphate <-> 2-Deoxy-D-ribose 1-phosphate + Guanine  (cytosol)
   Genes: WP_045747214.1

27. Purine-nucleoside phosphorylase (Deoxyinosine), EC 2.4.2.4
   Deoxyinosine + Phosphate <-> 2-Deoxy-D-ribose 1-phosphate + Hypoxanthine  (cytosol)
   Genes: WP_045747214.1

28. Thymidine phosphorylase, EC 2.4.2.4
   Phosphate + Thymidine <-> 2-Deoxy-D-ribose 1-phosphate + Thymine  (cytosol)
   Genes: WP_045740046.1

29. Hypoxanthine phosphoribosyltransferase (Hypoxanthine), EC 2.4.2.8
   Hypoxanthine + 5-Phospho-alpha-D-ribose 1-diphosphate -> IMP + Diphosphate  (cytosol)
   Genes: WP_045744125.1

30. Purine-nucleoside phosphorylase (Inosine), EC 2.4.2.15
   Inosine + Phosphate <-> Hypoxanthine + Alpha-D-Ribose 1-phosphate  (cytosol)
   Genes: WP_045747214.1

31. Purine-nucleoside phosphorylase (Guanosine), EC 2.4.2.15
   Guanosine + Phosphate <-> Guanine + Alpha-D-Ribose 1-phosphate  (cytosol)
   Genes: WP_045747214.1

32. Guanine deaminase, EC 3.5.4.3
   Guanine + H+ + H2O -> Ammonium + Xanthine  (cytosol)
   Genes: WP_045739935.1 or WP_045742128.1

33. Xanthine dehydrogenase, EC 1.17.1.4
   H2O + NAD+ + Xanthine -> H+ + NADH + Urate  (cytosol)
   Genes: WP_045746268.1 or WP_045746272.1 or WP_083448917.1

34. Guanine phosphoribosyltransferase, EC 2.4.2.8
   Guanine + 5-Phospho-alpha-D-ribose 1-diphosphate -> GMP + Diphosphate  (cytosol)
   Genes: WP_045746212.1

35. Guanylate kinase (GMP:ATP), EC 2.7.4.8
   ATP + GMP <-> ADP + GDP  (cytosol)
   Genes: WP_045743223.1 or WP_045747268.1

36. 5'-nucleotidase (GMP), EC 3.1.3.5
   GMP + H2O -> Guanosine + Phosphate  (cytosol)
   Genes: WP_045743461.1 or WP_083449124.1

37. Pyrimidine oxygenase
   H+ + NADH + O2 + Uracil -> NAD+ + Ureidoacrylate peracid  (cytosol)
   Genes: (WP_045743734.1 and WP_045745304.1) or (WP_045745300.1 and WP_045745304.1)

38. Peroxyureidoacrylate hydrolase, EC 3.5.1.110
   H2O + Ureidoacrylate peracid -> Carbamate + H+ + Peroxyaminoacrylate  (cytosol)
   Genes: WP_045744230.1

39. Carbamate deaminase, EC 4.2.1.104
   Carbamate + 2 H+ -> CO2 + Ammonium  (cytosol)
   Genes: none (spontaneous)

40. Peroxyaminoacrylate reductase
   NADH + Peroxyaminoacrylate -> 3-Aminoacrylate + H2O + NAD+  (cytosol)
   Genes: WP_045748277.1

41. 3-aminoacrylate hydrolase, EC 3.5.1.-
   3-Aminoacrylate + H+ + H2O -> Malonate semialdehyde + Ammonium  (cytosol)
   Genes: WP_045739673.1 or WP_045743416.1 or WP_083449190.1

42. Uracil phosphoribosyltransferase, EC 2.4.2.9
   5-Phospho-alpha-D-ribose 1-diphosphate + Uracil -> Diphosphate + UMP  (cytosol)
   Genes: WP_045740035.1 or WP_045743192.1

43. 5'-nucleotidase (UMP), EC 3.1.3.5
   H2O + UMP -> Phosphate + Uridine  (cytosol)
   Genes: WP_045741225.1 or WP_045743461.1 or WP_045745480.1 or WP_083449124.1

44. Uridine kinase  ATPUridine, EC 2.7.1.48
   ATP + Uridine -> ADP + H+ + UMP  (cytosol)
   Genes: WP_045741581.1

45. UMP kinase, EC 2.7.4.4
   ATP + UMP <-> ADP + UDP  (cytosol)
   Genes: WP_045740248.1 or WP_045741441.1

46. Uridine kinase (GTP:Uridine), EC 2.7.1.48
   GTP + Uridine -> GDP + H+ + UMP  (cytosol)
   Genes: WP_045741581.1

47. Cytosine deaminase, EC 3.5.4.1
   Cytosine + H+ + H2O -> Ammonium + Uracil  (cytosol)
   Genes: WP_045747215.1

48. Cytidylate kinase (CMP), EC 2.7.4.25
   ATP + CMP <-> ADP + CDP  (cytosol)
   Genes: WP_045740248.1

49. Nucleoside-diphosphate kinase (ATP:CDP), EC 2.7.4.6
   ATP + CDP <-> ADP + CTP  (cytosol)
   Genes: WP_045743423.1 or WP_045748100.1

50. Nucleoside-triphosphatase (CTP), EC 3.6.1.5
   CTP + H2O -> CDP + H+ + Phosphate  (cytosol)
   Genes: WP_083449515.1

51. Ribonucleoside-diphosphate reductase (CDP), EC 1.17.4.1
   CDP + Reduced thioredoxin -> DCDP + H2O + Oxidized thioredoxin  (cytosol)
   Genes: WP_045741524.1 or WP_045742446.1 or WP_083448751.1 or (WP_045748005.1 and WP_083449719.1) or (WP_045744128.1 and WP_045748005.1 and WP_083449719.1)

52. Cytidylate kinase (dCMP), EC 2.7.4.25
   ATP + DCMP <-> ADP + DCDP  (cytosol)
   Genes: WP_045740248.1

53. Nucleoside-diphosphate kinase (ATP:dCDP), EC 2.7.4.6
   ATP + DCDP <-> ADP + DCTP  (cytosol)
   Genes: WP_045743423.1 or WP_045748100.1

54. DCTP deaminase, EC 3.5.4.13
   DCTP + H+ + H2O -> DUTP + Ammonium  (cytosol)
   Genes: WP_045742554.1

55. DUTP diphosphatase, EC 3.6.1.23
   DUTP + H2O -> DUMP + H+ + Diphosphate  (cytosol)
   Genes: WP_045743097.1 or WP_045747981.1

56. 5'-nucleotidase (dUMP), EC 3.1.3.89
   DUMP + H2O -> Deoxyuridine + Phosphate  (cytosol)
   Genes: WP_045741225.1 or WP_045743461.1 or WP_045745480.1 or WP_083449124.1

57. Deoxyuridine kinase (ATP:Deoxyuridine), EC 2.7.1.21
   ATP + Deoxyuridine -> ADP + DUMP + H+  (cytosol)
   Genes: WP_045741770.1 or WP_045744199.1

58. Thymidylate synthase, EC 2.1.1.45
   DUMP + 5,10-Methylenetetrahydrofolate -> 7,8-Dihydrofolate + DTMP  (cytosol)
   Genes: WP_045740933.1 or WP_045743069.1

59. DTMP kinase, EC 2.7.4.9
   ATP + DTMP <-> ADP + DTDP  (cytosol)
   Genes: WP_045742361.1 or WP_083448803.1

60. Nucleoside-diphosphate kinase (ATP:dTDP), EC 2.7.4.6
   ATP + DTDP <-> ADP + DTTP  (cytosol)
   Genes: WP_045743423.1 or WP_045748100.1

61. Nucleoside triphosphate pyrophosphorylase (dttp), EC 3.6.1.19
   DTTP + H2O -> DTMP + H+ + Diphosphate  (cytosol)
   Genes: WP_045747679.1 or WP_045747981.1

62. 5'-nucleotidase (dTMP), EC 3.1.3.89
   DTMP + H2O -> Phosphate + Thymidine  (cytosol)
   Genes: WP_045741225.1 or WP_045743461.1 or WP_045745480.1 or WP_083449124.1

63. Thymidine kinase (ATP:thymidine), EC 2.7.1.21
   ATP + Thymidine -> ADP + DTMP + H+  (cytosol)
   Genes: WP_045741770.1 or WP_045742361.1 or WP_045744199.1

64. Nucleoside-diphosphate kinase (ATP:dUDP), EC 2.7.4.6
   ATP + DUDP <-> ADP + DUTP  (cytosol)
   Genes: WP_045743423.1 or WP_045748100.1

65. Nucleoside triphosphate pyrophosphorylase (dctp), EC 3.6.1.65
   DCTP + H2O -> DCMP + H+ + Diphosphate  (cytosol)
   Genes: WP_045746084.1 or WP_045747679.1 or WP_045747981.1

66. 5'-nucleotidase (dCMP), EC 3.1.3.89
   DCMP + H2O -> Deoxycytidine + Phosphate  (cytosol)
   Genes: WP_045743461.1 or WP_083449124.1

67. Deoxycytidine deaminase, EC 3.5.4.5
   Deoxycytidine + H+ + H2O -> Deoxyuridine + Ammonium  (cytosol)
   Genes: WP_052721032.1

68. Nucleoside triphosphate pyrophosphorylase (ctp), EC 3.6.1.8
   CTP + H2O -> CMP + H+ + Diphosphate  (cytosol)
   Genes: WP_045746084.1 or WP_045747679.1

69. Diguanylate cyclase
   2 GTP -> 2 Diphosphate + Cyclic diguanosine monophosphate  (cytosol)
   Genes: WP_045739585.1 or WP_045741764.1 or WP_045742408.1 or WP_045743056.1 or WP_045743136.1 or WP_045743234.1 or WP_045744224.1 or WP_045745871.1 or WP_045746019.1 or WP_045747464.1 or WP_045748378.1 or WP_052720134.1 or WP_052720505.1 or WP_052720575.1 or WP_083448728.1 or WP_083448749.1 or WP_083449420.1 or WP_083449534.1

70. GTP diphosphohydrolase, EC 3.6.1.5
   GTP + 2 H2O -> GMP + 2 H+ + 2 Phosphate  (cytosol)
   Genes: WP_045746213.1

71. GTP amine hydrolysis (spontaneous)
   GTP + H+ + H2O -> Ammonium + XTP  (cytosol)
   Genes: none (spontaneous)

72. Nucleoside triphosphate pyrophosphorylase (xtp), EC 3.6.1.66
   H2O + XTP -> H+ + Diphosphate + Xanthosine 5'-phosphate  (cytosol)
   Genes: WP_045748256.1

73. 5'-nucleotidase (XMP), EC 3.1.3.5
   H2O + Xanthosine 5'-phosphate -> Phosphate + Xanthosine  (cytosol)
   Genes: WP_045743461.1 or WP_083449124.1

74. Xanthosine hydrolase, EC 3.2.2.1
   H2O + Xanthosine -> D-Ribose + Xanthine  (cytosol)
   Genes: WP_045742164.1

75. Guanylate cyclase, EC 4.6.1.2
   GTP -> 3',5'-Cyclic GMP + Diphosphate  (cytosol)
   Genes: WP_045744098.1

76. 3',5'-cyclic-nucleotide phosphodiesterase, EC 3.1.4.35
   3',5'-Cyclic GMP + H2O -> GMP + H+  (cytosol)
   Genes: WP_045741453.1

77. Linear diguanylate phosphodiesterase
   H2O + 5-Phosphoguanylyl(3->5)guanosine -> 2 GMP + H+  (cytosol)

78. Nucleoside-diphosphate kinase (ATP:GDP), EC 2.7.4.6
   ATP + GDP <-> ADP + GTP  (cytosol)
   Genes: WP_045743423.1 or WP_045748100.1

79. Nucleoside-diphosphate kinase (ATP:UDP), EC 2.7.4.6
   ATP + UDP <-> ADP + UTP  (cytosol)
   Genes: WP_045743423.1 or WP_045748100.1

80. Nucleoside triphosphate pyrophosphorylase (utp), EC 3.6.1.8
   H2O + UTP -> H+ + Diphosphate + UMP  (cytosol)
   Genes: WP_045747679.1

81. Nicotinate-nucleotide adenylyltransferase, EC 2.7.7.18
   ATP + H+ + Nicotinate D-ribonucleotide <-> Deamino-NAD+ + Diphosphate  (cytosol)
   Genes: WP_045743406.1

82. 5'-nucleotidase (XMP), EC 3.1.3.5
   H2O + Xanthosine 5'-phosphate -> Phosphate + Xanthosine  (periplasm)
   Genes: WP_045745523.1

83. 5'-nucleotidase (IMP), EC 3.1.3.5
   H2O + IMP -> Inosine + Phosphate  (periplasm)
   Genes: WP_045745523.1

84. 5'-nucleotidase (UMP), EC 3.1.3.5
   H2O + UMP -> Phosphate + Uridine  (periplasm)
   Genes: WP_045745523.1

85. 5'-nucleotidase (dCMP), EC 3.1.3.89
   DCMP + H2O -> Deoxycytidine + Phosphate  (periplasm)
   Genes: WP_045745523.1

86. 5'-nucleotidase (CMP), EC 3.1.3.91
   CMP + H2O -> Cytidine + Phosphate  (cytosol)
   Genes: WP_045743461.1 or WP_083449124.1

87. Cytidine deaminase, EC 3.5.4.5
   Cytidine + H+ + H2O -> Ammonium + Uridine  (cytosol)
   Genes: WP_045740047.1 or WP_052721032.1

88. ATP:cytidine 5'-phosphotransferase, EC 2.7.1.48
   ATP + Cytidine -> ADP + CMP + H+  (cytosol)
   Genes: WP_045741581.1

89. Cytidine kinase (GTP), EC 2.7.1.48
   Cytidine + GTP -> CMP + GDP + H+  (cytosol)
   Genes: WP_045741581.1

90. 5'-nucleotidase (CMP), EC 3.1.3.91
   CMP + H2O -> Cytidine + Phosphate  (periplasm)
   Genes: WP_045745523.1

91. 5'-nucleotidase (dTMP), EC 3.1.3.89
   DTMP + H2O -> Phosphate + Thymidine  (periplasm)
   Genes: WP_045745523.1

92. 5'-nucleotidase (dAMP), EC 3.1.3.89
   DAMP + H2O -> Deoxyadenosine + Phosphate  (periplasm)
   Genes: WP_045745523.1

93. 5'-nucleotidase (AMP), EC 3.1.3.5
   AMP + H2O -> Adenosine + Phosphate  (cytosol)
   Genes: WP_045743461.1 or WP_083449124.1

94. Adenosine deaminase, EC 3.5.4.4
   Adenosine + H+ + H2O -> Inosine + Ammonium  (cytosol)
   Genes: WP_045740043.1 or WP_045745710.1 or WP_045746192.1

95. Adenosine kinase, EC 2.7.1.74
   Adenosine + ATP -> ADP + AMP + H+  (cytosol)
   Genes: WP_045744575.1 or WP_045745048.1 or WP_045748100.1

96. 5'-nucleotidase (AMP), EC 3.1.3.5
   AMP + H2O -> Adenosine + Phosphate  (periplasm)
   Genes: WP_045745523.1

97. 5'-nucleotidase (dGMP), EC 3.1.3.89
   DGMP + H2O -> Deoxyguanosine + Phosphate  (periplasm)
   Genes: WP_045745523.1

98. 5'-nucleotidase (GMP), EC 3.1.3.5
   GMP + H2O -> Guanosine + Phosphate  (periplasm)
   Genes: WP_045745523.1

99. Nucleoside-triphosphatase (GTP), EC 3.6.5.6
   GTP + H2O -> GDP + H+ + Phosphate  (cytosol)
   Genes: WP_083449515.1

100. Nucleoside triphosphate pyrophosphorylase (gtp), EC 3.6.1.8
   GTP + H2O -> GMP + H+ + Diphosphate  (cytosol)
   Genes: WP_045747679.1 or WP_045747782.1

101. Nucleoside triphosphate pyrophosphorylase (atp), EC 3.6.1.8
   ATP + H2O -> AMP + H+ + Diphosphate  (cytosol)
   Genes: WP_045747679.1

102. Nucleoside triphosphate tripolyhydrolase
   GTP + H2O -> Guanosine + Inorganic triphosphate  (cytosol)
   Genes: WP_045743343.1

103. Ribonucleoside-diphosphate reductase (ADP), EC 1.17.4.1
   ADP + Reduced thioredoxin -> DADP + H2O + Oxidized thioredoxin  (cytosol)
   Genes: WP_045741524.1 or WP_045742446.1 or WP_083448751.1 or (WP_045748005.1 and WP_083449719.1) or (WP_045744128.1 and WP_045748005.1 and WP_083449719.1)

104. Deoxyadenylate kinase, EC 2.7.4.3
   ATP + DAMP <-> ADP + DADP  (cytosol)
   Genes: WP_045745048.1 or WP_045746009.1 or WP_045748100.1

105. Nucleoside-diphosphate kinase (ATP:dADP), EC 2.7.4.6
   ATP + DADP <-> ADP + DATP  (cytosol)
   Genes: WP_045743423.1 or WP_045748100.1

106. DATP amine hydrolysis (spontaneous)
   DATP + H+ + H2O -> DITP + Ammonium  (cytosol)
   Genes: none (spontaneous)

107. Nucleoside triphosphate pyrophosphorylase (ditp), EC 3.6.1.66
   DITP + H2O -> DIMP + H+ + Diphosphate  (cytosol)
   Genes: WP_045747679.1 or WP_045748256.1

108. 5'-nucleotidase (dIMP)
   DIMP + H2O -> Deoxyinosine + Phosphate  (cytosol)
   Genes: WP_083449124.1

109. Nucleoside triphosphate pyrophosphorylase (datp), EC 3.6.1.19
   DATP + H2O -> DAMP + H+ + Diphosphate  (cytosol)
   Genes: WP_045745578.1 or WP_045747679.1

110. 5'-nucleotidase (dAMP), EC 3.1.3.89
   DAMP + H2O -> Deoxyadenosine + Phosphate  (cytosol)
   Genes: WP_045743461.1 or WP_083449124.1

111. Deoxyadenosine deaminase, EC 3.5.4.4
   Deoxyadenosine + H+ + H2O -> Deoxyinosine + Ammonium  (cytosol)
   Genes: WP_045745710.1 or WP_045746192.1

112. Ribonucleoside-diphosphate reductase (GDP), EC 1.17.4.1
   GDP + Reduced thioredoxin -> DGDP + H2O + Oxidized thioredoxin  (cytosol)
   Genes: WP_045741524.1 or WP_045742446.1 or WP_083448751.1 or (WP_045748005.1 and WP_083449719.1) or (WP_045744128.1 and WP_045748005.1 and WP_083449719.1)

113. Deoxyguanylate kinase (dGMP:ATP), EC 2.7.4.8
   ATP + DGMP <-> ADP + DGDP  (cytosol)
   Genes: WP_045747268.1

114. Nucleoside-diphosphate kinase (ATP:dGDP), EC 2.7.4.6
   ATP + DGDP <-> ADP + DGTP  (cytosol)
   Genes: WP_045743423.1 or WP_045748100.1

115. Nucleoside triphosphate pyrophosphorylase (dgtp), EC 3.6.1.19
   DGTP + H2O -> DGMP + H+ + Diphosphate  (cytosol)
   Genes: WP_045747679.1 or WP_045747782.1

116. 5'-nucleotidase (dGMP), EC 3.1.3.89
   DGMP + H2O -> Deoxyguanosine + Phosphate  (cytosol)
   Genes: WP_045743461.1 or WP_083449124.1

117. Nucleoside triphosphate tripolyhydrolase, EC 3.1.5.1
   DGTP + H2O -> Deoxyguanosine + Inorganic triphosphate  (cytosol)
   Genes: WP_045743343.1

118. Ribonucleoside-diphosphate reductase (UDP), EC 1.17.4.1
   Reduced thioredoxin + UDP -> DUDP + H2O + Oxidized thioredoxin  (cytosol)
   Genes: WP_045741524.1 or WP_045742446.1 or WP_083448751.1 or (WP_045748005.1 and WP_083449719.1) or (WP_045744128.1 and WP_045748005.1 and WP_083449719.1)

Subsystem: Nucleotide Salvage Pathway